Biotin biosynthesis in Priestia megaterium NBRC 15308 = ATCC 14581

Class: Cofactor biosynthesis. Proteins placed by automatic annotation (unreviewed entries).

Sub-pathway: 7,8-diaminononanoate from 8-amino-7-oxononanoate (SAM route)
Step 1 of 1: adenosylmethionine--8-amino-7-oxononanoate transaminase (EC 2.6.1.62). Genes: bioA (BG04_3124, A0A0B6A664)
  (8S)-8-amino-7-oxononanoate + S-adenosyl-L-methionine = S-adenosyl-4-methylsulfanyl-2-oxobutanoate + (7R,8S)-7,8-diammoniononanoate [RHEA:16861]

Sub-pathway: biotin from 7,8-diaminononanoate
Step 1 of 2: dethiobiotin synthase (EC 6.3.3.3). Genes: bioD (BG04_3123, A0A0B6ARR0)
  (7R,8S)-7,8-diammoniononanoate + CO2 + ATP = (4R,5S)-dethiobiotin + ADP + phosphate + 3 H(+) [RHEA:15805]
  (7R,8S)-8-amino-7-(carboxyamino)nonanoate + ATP = (4R,5S)-dethiobiotin + ADP + phosphate + H(+) [RHEA:63684]
Step 2 of 2: biotin synthase (EC 2.8.1.6). Genes: bioB (BG04_2751, A0A0B6AKX0)
  (4R,5S)-dethiobiotin + (sulfur carrier)-SH + 2 reduced [2Fe-2S]-[ferredoxin] + 2 S-adenosyl-L-methionine = (sulfur carrier)-H + biotin + 2 5'-deoxyadenosine + 2 L-methionine + 2 oxidized [2Fe-2S]-[ferredoxin] [RHEA:22060]

Not placed at a step:
Member: malonyl-[acyl-carrier protein] O-methyltransferase (EC 2.1.1.197). Genes: bioC (BG04_632, A0A0B6AWC0)
  malonyl-[ACP] + S-adenosyl-L-methionine = malonyl-[ACP] methyl ester + S-adenosyl-L-homocysteine [RHEA:17105]
Member: 8-amino-7-oxononanoate synthase (EC 2.3.1.47). Genes: bioF (BG04_630, A0A0B6ATK5)
  6-carboxyhexanoyl-[ACP] + L-alanine + H(+) = (8S)-8-amino-7-oxononanoate + holo-[ACP] + CO2 [RHEA:42288]
